CTP biosynthesis via de novo pathway in Mycoplasmopsis meleagridis ATCC 25294

Class: Pyrimidine metabolism. Proteins placed by automatic annotation (unreviewed entries).

Sub-pathway: UDP from UMP (UMPK route)
Step 1 of 1: UMP kinase (EC 2.7.4.22). Genes: pyrH (MMELEA_00570, A0A0F5H0M1)
  UMP + ATP = UDP + ADP [RHEA:24400]
